L-homocysteine biosynthesis in Paenibacillus thalictri

Class: Amino-acid biosynthesis. Proteins placed by automatic annotation (unreviewed entries).

Sub-pathway: L-homocysteine from S-adenosyl-L-homocysteine
Step 1 of 1: adenosylhomocysteinase (EC 3.13.2.1). Genes: ahcY (EYB31_14760, A0A4Q9DPB0)
  S-adenosyl-L-homocysteine + H2O = L-homocysteine + adenosine [RHEA:21708]
